Organism: Acer truncatum
Source: MapMan bin assignment (PLAZA 5.0)

Genes assigned to this bin (20):
Atru.chr9.2088, Atru.chr5.1226, Atru.chr3.4171, Atru.chr10.473, Atru.chr11.2001, Atru.chr6.2185, Atru.chr11.982, Atru.chr10.627, Atru.chr5.1225, Atru.chr6.2717, Atru.chr11.2529, Atru.chr10.632, Atru.chr12.160, Atru.chr11.2000, Atru.chr12.1455, Atru.chr6.1135, Atru.chr10.474, Atru.chr1.196, Atru.chr11.2531, Atru.chr9.1595

MapMan bin: Solute transport > carrier-mediated transport > APC superfamily > potassium cation transporter (HAK/KUP/KT)
Identifier: 24.2.3.11
Parent bin: Solute transport > carrier-mediated transport > APC superfamily
